Thiamine diphosphate biosynthesis in Pelusios castaneus

Class: Cofactor biosynthesis. Proteins placed by automatic annotation (unreviewed entries).

Sub-pathway: thiamine diphosphate from thiamine
Step 1 of 1. Genes: ENSPCEG00000000030.1 (A0A8C8R4M8)
  thiamine + UTP = thiamine diphosphate + UMP + H(+) [RHEA:79423]
